Glycerophospholipid metabolism in Bacillus paralicheniformis ATCC 9945a (part 2 of 2)
Subsystem of AGORA2 Bacillus paralicheniformis ATCC 9945a, a genome-scale metabolic model of Bacillus paralicheniformis ATCC 9945a, version 2.01. It holds 180 reactions and 27 genes.

reaction | equation | compartment | EC | gene rule | PMID
isotetradecanoyl-glycerol-3-phosphate O-acyltransferase | Glycerol 3-phosphate + H+ + fa1coa,Iso-C14:0 CoA Isotetradecanoyl-CoA => 1-isotetradecanoyl-sn-glycerol 3-phosphate (12-methyl-tridecanoyl, iso-C14) + CoA | cytosol | 2.3.1.15 | BALI_RS10305 and BALI_RS09005 | -
isotetradecanoyl-1-acylglycerol-3-phosphate O-acyltransferase | 1-isotetradecanoyl-sn-glycerol 3-phosphate (12-methyl-tridecanoyl, iso-C14) + fa1coa,Iso-C14:0 CoA Isotetradecanoyl-CoA => CoA + H+ + 1,2-diisotetradecanoyl-sn-glycerol 3-phosphate (12-methyl-tridecanoyl, iso-C14) | cytosol | 2.3.1.51 | BALI_RS05580 | -
isotetradecanoyl-phosphatidate cytidylyltransferase | CTP + H+ + 1,2-diisotetradecanoyl-sn-glycerol 3-phosphate (12-methyl-tridecanoyl, iso-C14) => CDP-1,2-diisotetradecanoylglycerol (12-methyl-tridecanoyl, iso-C14) + Diphosphate | cytosol | 2.7.7.41 | BALI_RS09330 | -
isotetradecanoyl-CDPdiacylglycerolsn-glycerol-3-phosphate 3-phosphatidyltransferase | CDP-1,2-diisotetradecanoylglycerol (12-methyl-tridecanoyl, iso-C14) + Glycerol 3-phosphate => CMP + H+ + Phosphatidylglycerophosphate (12-methyltridecanoyl, iso-C14) | cytosol | 2.7.8.5 | BALI_RS09530 | -
isotetradecanoyl-CDPdiacylglycerol-serine O-phosphatidyltransferase | CDP-1,2-diisotetradecanoylglycerol (12-methyl-tridecanoyl, iso-C14) + L-serine => CMP + H+ + Phosphatidylserine (12-methyl-tridecanoyl, iso-C14) | cytosol | 2.7.8.8 | BALI_RS16760 | -
isotetradecanoyl-phosphatidylserine decarboxylase | H+ + Phosphatidylserine (12-methyl-tridecanoyl, iso-C14) => CO2 + Phosphatidylethanolamine (12-methyl-tridecanoyl, iso-C14) | cytosol | 4.1.1.65 | BALI_RS16770 | -
isopentadecanoyl-glycerol-3-phosphate O-acyltransferase | Glycerol 3-phosphate + H+ + fa3coa,Iso-C15:0 CoA Isopentadecanoyl-CoA => 1-isopentadecanoyl-sn-glycerol 3-phosphate (13-methyl-tetradecanoyl, iso-C15) + CoA | cytosol | 2.3.1.15 | BALI_RS09005 and BALI_RS10305 | -
isopentadecanoyl-1-acylglycerol-3-phosphate O-acyltransferase | 1-isopentadecanoyl-sn-glycerol 3-phosphate (13-methyl-tetradecanoyl, iso-C15) + fa3coa,Iso-C15:0 CoA Isopentadecanoyl-CoA => CoA + H+ + 1,2-diisopentadecanoyl-sn-glycerol 3-phosphate (13-methyl-tetradecanoyl, iso-C15) | cytosol | 2.3.1.51 | BALI_RS05580 | -
isopentadecanoyl-phosphatidate cytidylyltransferase | CTP + H+ + 1,2-diisopentadecanoyl-sn-glycerol 3-phosphate (13-methyl-tetradecanoyl, iso-C15) => CDP-1,2-diisopentadecanoylglycerol (13-methyl-tetradecanoyl, iso-C15) + Diphosphate | cytosol | 2.7.7.41 | BALI_RS09330 | -
isopentadecanoyl-CDPdiacylglycerolsn-glycerol-3-phosphate 3-phosphatidyltransferase | CDP-1,2-diisopentadecanoylglycerol (13-methyl-tetradecanoyl, iso-C15) + Glycerol 3-phosphate => CMP + H+ + Phosphatidylglycerophosphate (13-methyltetradecanoyl, iso-C15) | cytosol | 2.7.8.5 | BALI_RS09530 | -
isopentadecanoyl-CDPdiacylglycerol-serine O-phosphatidyltransferase | CDP-1,2-diisopentadecanoylglycerol (13-methyl-tetradecanoyl, iso-C15) + L-serine => CMP + H+ + Phosphatidylserine (13-methyl-tetradecanoyl, iso-C15) | cytosol | 2.7.8.8 | BALI_RS16760 | -
isopentadecanoyl-phosphatidylserine decarboxylase | H+ + Phosphatidylserine (13-methyl-tetradecanoyl, iso-C15) => CO2 + Phosphatidylethanolamine (13-methyl-tetradecanoyl, iso-C15) | cytosol | 4.1.1.65 | BALI_RS16770 | -
isohexadecanoyl-glycerol-3-phosphate O-acyltransferase | Glycerol 3-phosphate + H+ + fa6coa,Iso-C16:0 CoA Isohexadecanoyl-CoA => 1-isohexadecanoyl-sn-glycerol 3-phosphate (14-methyl-pentadecanoyl, iso-C16) + CoA | cytosol | 2.3.1.15 | BALI_RS09005 and BALI_RS10305 | -
isohexadecanoyl-1-acylglycerol-3-phosphate O-acyltransferase | 1-isohexadecanoyl-sn-glycerol 3-phosphate (14-methyl-pentadecanoyl, iso-C16) + fa6coa,Iso-C16:0 CoA Isohexadecanoyl-CoA => CoA + H+ + 1,2-diisohexadecanoyl-sn-glycerol 3-phosphate (14-methyl-pentadecanoyl, iso-C16) | cytosol | 2.3.1.51 | BALI_RS05580 | -
isohexadecanoyl-phosphatidate cytidylyltransferase | CTP + H+ + 1,2-diisohexadecanoyl-sn-glycerol 3-phosphate (14-methyl-pentadecanoyl, iso-C16) => CDP-1,2-diisohexadecanoylglycerol (14-methyl-pentadecanoyl, iso-C16) + Diphosphate | cytosol | 2.7.7.41 | BALI_RS09330 | -
isohexadecanoyl-CDPdiacylglycerolsn-glycerol-3-phosphate 3-phosphatidyltransferase | CDP-1,2-diisohexadecanoylglycerol (14-methyl-pentadecanoyl, iso-C16) + Glycerol 3-phosphate => CMP + H+ + Phosphatidylglycerophosphate (14-methylpentadecanoyl, iso-C16) | cytosol | 2.7.8.5 | BALI_RS09530 | -
isohexadecanoyl-CDPdiacylglycerol-serine O-phosphatidyltransferase | CDP-1,2-diisohexadecanoylglycerol (14-methyl-pentadecanoyl, iso-C16) + L-serine => CMP + H+ + Phosphatidylserine (14-methyl-pentadecanoyl, iso-C16) | cytosol | 2.7.8.8 | BALI_RS16760 | -
isohexadecanoyl-phosphatidylserine decarboxylase | H+ + Phosphatidylserine (14-methyl-pentadecanoyl, iso-C16) => CO2 + Phosphatidylethanolamine (14-methyl-pentadecanoyl, iso-C16) | cytosol | 4.1.1.65 | BALI_RS16770 | -
isoheptadecanoyl-glycerol-3-phosphate O-acyltransferase | Glycerol 3-phosphate + fa11coa, Iso-C17:0 CoA Isoheptadecanoyl-CoA => 1-isoheptadecanoyl-sn-glycerol 3-phosphate (15-methyl-hexadecanoyl, iso-C17) + CoA | cytosol | 2.3.1.15 | BALI_RS09005 and BALI_RS10305 | -
isoheptadecanoyl-1-acylglycerol-3-phosphate O-acyltransferase | 1-isoheptadecanoyl-sn-glycerol 3-phosphate (15-methyl-hexadecanoyl, iso-C17) + fa11coa, Iso-C17:0 CoA Isoheptadecanoyl-CoA => CoA + 1,2-diisoheptadecanoyl-sn-glycerol 3-phosphate (15-methyl-hexadecanoyl, iso-C17) | cytosol | 2.3.1.51 | BALI_RS05580 | -
isoheptadecanoyl-phosphatidate cytidylyltransferase | CTP + H+ + 1,2-diisoheptadecanoyl-sn-glycerol 3-phosphate (15-methyl-hexadecanoyl, iso-C17) => CDP-1,2-diisoheptadecanoylglycerol (15-methyl-hexadecanoyl, iso-C17) + Diphosphate | cytosol | 2.7.7.41 | BALI_RS09330 | -
isoheptadecanoyl-CDPdiacylglycerolsn-glycerol-3-phosphate 3-phosphatidyltransferase | CDP-1,2-diisoheptadecanoylglycerol (15-methyl-hexadecanoyl, iso-C17) + Glycerol 3-phosphate => CMP + H+ + Phosphatidylglycerophosphate (15-methyl-hexadecanoyl, iso-C17) | cytosol | 2.7.8.5 | BALI_RS09530 | -
isoheptadecanoyl-Phosphatidylglycerophosphate phosphohydrolase | H2O + Phosphatidylglycerophosphate (15-methyl-hexadecanoyl, iso-C17) => Phosphatidylglycerol (15-methyl-hexadecanoyl, iso-C17) + phosphate | cytosol | 3.1.3.27 | - | -
isoheptadecanoyl-CDPdiacylglycerol-serine O-phosphatidyltransferase | CDP-1,2-diisoheptadecanoylglycerol (15-methyl-hexadecanoyl, iso-C17) + L-serine => CMP + H+ + Phosphatidylserine (15-methyl-hexadecanoyl, iso-C17) | cytosol | 2.7.8.8 | BALI_RS16760 | -
isoheptadecanoyl-phosphatidylserine decarboxylase | H+ + Phosphatidylserine (15-methyl-hexadecanoyl, iso-C17) => CO2 + Phosphatidylethanolamine (15-methyl-hexadecanoyl, iso-C17) | cytosol | 4.1.1.65 | BALI_RS16770 | -
isoheptadecanoyl-phosphatidic acid phosphatase | H2O + 1,2-diisoheptadecanoyl-sn-glycerol 3-phosphate (15-methyl-hexadecanoyl, iso-C17) => 1,2-Diisoheptadecanoyl-sn-glycerol + phosphate | cytosol | 3.1.3.4 | - | -
isoheptadecanoyl-Diacylglycerol kinase | 1,2-Diisoheptadecanoyl-sn-glycerol + ATP => ADP + H+ + 1,2-diisoheptadecanoyl-sn-glycerol 3-phosphate (15-methyl-hexadecanoyl, iso-C17) | cytosol | 2.7.1.107 | BALI_RS13680 | -
glycerol-3-phosphate cytidylyltransferase | CTP + Glycerol 3-phosphate + H+ => CDPglycerol + Diphosphate | cytosol | 2.7.7.39 | BALI_RS18850 | -
Glycerol-3-Phosphate Dehydrogenase (NAD) | Glycerol 3-phosphate + NAD+ <=> Dihydroxyacetone phosphate + H+ + NADH | cytosol | 1.1.1.94 | BALI_RS12185 | -
Alkaline Phosphatase | Dihydroxyacetone phosphate + H2O => glycerone + phosphate | cytosol | 3.1.3.1 | BALI_RS12900 | -
glycerol-3-phosphate dehydrogenase (NADP) | Glycerol 3-phosphate + NADP+ => Dihydroxyacetone phosphate + H+ + NADPH | cytosol | 1.1.1.94 | BALI_RS12185 | -
glycerol-3-phosphate dehydrogenase (ubiquinone-8) | Glycerol 3-phosphate + Ubiquinone-8 => Dihydroxyacetone phosphate + Ubiquinol-8 | cytosol | 1.1.99.5 | BALI_RS05425 | -
glycerol-3-phosphate dehydrogenase (menaquinone-8) | Glycerol 3-phosphate + Menaquinone 8 => Dihydroxyacetone phosphate + Menaquinol 8 | cytosol | 1.1.99.5 | BALI_RS05425 | -
glycerol-3-phosphate dehydrogenase (demethylmenaquinone-8) | 2-Demethylmenaquinone 8 + Glycerol 3-phosphate => 2-Demethylmenaquinol 8 + Dihydroxyacetone phosphate | cytosol | 1.1.99.5 | BALI_RS05425 | -
glycerol 3 phosphate dehydrogenase FAD irreversible | FAD + Glycerol 3-phosphate => Dihydroxyacetone phosphate + FADH2 | cytosol | - | BALI_RS05425 | -
Phosphatidylserine syntase (n-C18:0) | CDP-1,2-dioctadecanoylglycerol + L-serine => CMP + H+ + phosphatidylserine (dioctadecanoyl, n-C18:0) | cytosol | 2.7.8.8 | BALI_RS16760 | -
Phosphatidylserine decarboxylase (n-C18:0) | H+ + phosphatidylserine (dioctadecanoyl, n-C18:0) => CO2 + phosphatidylethanolamine (dioctadecanoyl, n-C18:0) | cytosol | 4.1.1.65 | BALI_RS16770 | -
anteisopentadecanoyl-UDP-glucosyltransferase (monoglucosyl) | 1,2-Dianteisopentadecanoyl-sn-glycerol + UDPglucose <=> H+ + Monoglucosyl-1,2 dianteisopentadecanoylglycerol + UDP | cytosol | - | BALI_RS16535 or BALI_RS11740 | -
anteisopentadecanoyl-UDP-glucosyltransferase (diglucosyl) | Monoglucosyl-1,2 dianteisopentadecanoylglycerol + UDPglucose <=> Diglucosyl-1,2 dianteisopentadecanoylglycerol + H+ + UDP | cytosol | - | BALI_RS11740 or BALI_RS16535 | -
apolipoprotein N acyl transferase | Acetyl-CoA + H2O + 2,3,4,5-Tetrahydrodipicolinate <=> N Acetyl L 2 amino 6 oxopimelate + CoA | cytosol | 2.3.1.- | BALI_RS08145 | -
diacylglycerol kinase (n-C12:0) | 1,2-Diacyl-sn-glycerol (didodecanoyl, n-C12:0) + ATP => ADP + H+ + 1,2-didodecanoyl-sn-glycerol 3-phosphate | cytosol | 2.7.1.107 | BALI_RS13680 | -
diacylglycerol kinase (n-C14:0) | 1,2-Diacyl-sn-glycerol (ditetradecanoyl, n-C14:0) + ATP => ADP + H+ + 1,2-ditetradecanoyl-sn-glycerol 3-phosphate | cytosol | 2.7.1.107 | BALI_RS13680 | -
diacylglycerol kinase (n-C14:1) | 1,2-Diacyl-sn-glycerol (ditetradec-7-enoyl, n-C14:1) + ATP => ADP + H+ + 1,2-ditetradec-7-enoyl-sn-glycerol 3-phosphate | cytosol | 2.7.1.107 | BALI_RS13680 | -
diacylglycerol kinase (n-C16:0) | 1,2-Diacyl-sn-glycerol (dihexadecanoyl, n-C16:0) + ATP => ADP + H+ + 1,2-dihexadecanoyl-sn-glycerol 3-phosphate | cytosol | 2.7.1.107 | BALI_RS13680 | -
diacylglycerol kinase (n-C16:1) | 1,2-Diacyl-sn-glycerol (dihexadec-9-enoyl, n-C16:1) + ATP => ADP + H+ + 1,2-dihexadec-9-enoyl-sn-glycerol 3-phosphate | cytosol | 2.7.1.107 | BALI_RS13680 | -
diacylglycerol kinase (n-C18:0) | 1,2-Diacyl-sn-glycerol (dioctadecanoyl, n-C18:0) + ATP => ADP + H+ + 1,2-dioctadecanoyl-sn-glycerol 3-phosphate | cytosol | 2.7.1.107 | BALI_RS13680 | -
diacylglycerol kinase (n-C18:1) | 1,2-Diacyl-sn-glycerol (dioctadec-11-enoyl, n-C18:1) + ATP => ADP + H+ + 1,2-dioctadec-11-enoyl-sn-glycerol 3-phosphate | cytosol | 2.7.1.107 | BALI_RS13680 | -
Glycerophosphodiester Phosphodiesterase (Glycerophosphocholine) | sn-Glycero-3-phosphocholine + H2O => Choline + Glycerol 3-phosphate + H+ | cytosol | 3.1.4.2, 3.1.4.46 | (BALI_RS05640 or BALI_RS13015) or (BALI_RS20470 or BALI_RS20935) | -
anteisopentadecanoyl-Diacylglycerol kinase | 1,2-Dianteisopentadecanoyl-sn-glycerol + ATP => ADP + H+ + 1,2-dianteisopentadecanoyl-sn-glycerol 3-phosphate (12-methyl-tetradecanoyl, anteiso-C15) | cytosol | 2.7.1.107 | BALI_RS13680 | -
isohexadecanoyl-Diacylglycerol kinase | 1,2-Diisohexadecanoyl-sn-glycerol + ATP => ADP + H+ + 1,2-diisohexadecanoyl-sn-glycerol 3-phosphate (14-methyl-pentadecanoyl, iso-C16) | cytosol | 2.7.1.107 | BALI_RS13680 | -
isopentadecanoyl-Diacylglycerol kinase | 1,2-Diisopentadecanoyl-sn-glycerol + ATP => ADP + H+ + 1,2-diisopentadecanoyl-sn-glycerol 3-phosphate (13-methyl-tetradecanoyl, iso-C15) | cytosol | 2.7.1.107 | BALI_RS13680 | -
isotetradecanoyl-Diacylglycerol kinase | 1,2-Diisotetradecanoyl-sn-glycerol + ATP => ADP + H+ + 1,2-diisotetradecanoyl-sn-glycerol 3-phosphate (12-methyl-tridecanoyl, iso-C14) | cytosol | 2.7.1.107 | BALI_RS13680 | -
Lysophospholipase L1 (2-acylglycerophosphoethanolamine, n-C12:0) | 1-Acyl-sn-glycero-3-phosphoethanolamine (n-C12:0) + H2O => laurate + sn-Glycero-3-phosphoethanolamine + H+ | cytosol | 3.1.1.5 | BALI_RS16000 | -
Glycerophosphodiester phosphodiesterase (Glycerophosphoethanolamine) | sn-Glycero-3-phosphoethanolamine + H2O => Ethanolamine + Glycerol 3-phosphate + H+ | cytosol | 3.1.4.46 | (BALI_RS13015 or BALI_RS05640) or (BALI_RS20935 or BALI_RS20470) | -
Lysophospholipase L1 (2-acylglycerophosphoethanolamine, n-C14:0) | 1-Acyl-sn-glycero-3-phosphoethanolamine (n-C14:0) + H2O => sn-Glycero-3-phosphoethanolamine + H+ + tetradecanoate (n-C14:0) | cytosol | 3.1.1.5 | BALI_RS16000 | -
Lysophospholipase L1 (2-acylglycerophosphoethanolamine, n-C14:1) | 1-Acyl-sn-glycero-3-phosphoethanolamine (n-C14:1) + H2O => sn-Glycero-3-phosphoethanolamine + H+ + tetradecenoate (n-C14:1) | cytosol | 3.1.1.5 | BALI_RS16000 | -
Lysophospholipase L1 (2-acylglycerophosphoethanolamine, n-C16:0) | 1-Acyl-sn-glycero-3-phosphoethanolamine (n-C16:0) + H2O => sn-Glycero-3-phosphoethanolamine + H+ + Hexadecanoate (n-C16:0) | cytosol | 3.1.1.5 | BALI_RS16000 | -
Lysophospholipase L1 (2-acylglycerophosphoethanolamine, n-C16:1) | 1-Acyl-sn-glycero-3-phosphoethanolamine (n-C16:1) + H2O => sn-Glycero-3-phosphoethanolamine + H+ + Hexadecenoate (n-C16:1) | cytosol | 3.1.1.5 | BALI_RS16000 | -
Lysophospholipase L1 (2-acylglycerophosphoethanolamine, n-C18:0) | 1-Acyl-sn-glycero-3-phosphoethanolamine (n-C18:0) + H2O => sn-Glycero-3-phosphoethanolamine + H+ + octadecanoate (n-C18:0) | cytosol | 3.1.1.5 | BALI_RS16000 | -
Lysophospholipase L1 (2-acylglycerophosphoethanolamine, n-C18:1) | 1-Acyl-sn-glycero-3-phosphoethanolamine (n-C18:1) + H2O => sn-Glycero-3-phosphoethanolamine + H+ + octadecenoate (n-C18:1) | cytosol | 3.1.1.5 | BALI_RS16000 | -
Lysophospholipase L1 (2-acylglycerophosphoglycerol, n-C12:0) | 1-Acyl-sn-glycero-3-phosphoglycerol (n-C12:0) + H2O => laurate + Glycerophosphoglycerol + H+ | cytosol | 3.1.1.5 | BALI_RS16000 | -
Glycerophosphodiester phosphodiesterase (Glycerophosphoglycerol) | Glycerophosphoglycerol + H2O => Glycerol 3-phosphate + Glycerol + H+ | cytosol | 3.1.4.46 | (BALI_RS05640 or BALI_RS13015) or (BALI_RS20935 or BALI_RS20470) | -
Lysophospholipase L1 (2-acylglycerophosphoglycerol, n-C14:0) | 1-Acyl-sn-glycero-3-phosphoglycerol (n-C14:0) + H2O => Glycerophosphoglycerol + H+ + tetradecanoate (n-C14:0) | cytosol | 3.1.1.5 | BALI_RS16000 | -
Lysophospholipase L1 (2-acylglycerophosphoglycerol, n-C14:1) | 1-Acyl-sn-glycero-3-phosphoglycerol (n-C14:1) + H2O => Glycerophosphoglycerol + H+ + tetradecenoate (n-C14:1) | cytosol | 3.1.1.5 | BALI_RS16000 | -
Lysophospholipase L1 (2-acylglycerophosphoglycerol, n-C16:0) | 1-Acyl-sn-glycero-3-phosphoglycerol (n-C16:0) + H2O => Glycerophosphoglycerol + H+ + Hexadecanoate (n-C16:0) | cytosol | 3.1.1.5 | BALI_RS16000 | -
Lysophospholipase L1 (2-acylglycerophosphoglycerol, n-C16:1) | 1-Acyl-sn-glycero-3-phosphoglycerol (n-C16:1) + H2O => Glycerophosphoglycerol + H+ + Hexadecenoate (n-C16:1) | cytosol | 3.1.1.5 | BALI_RS16000 | -
Lysophospholipase L1 (2-acylglycerophosphoglycerol, n-C18:0) | 1-Acyl-sn-glycero-3-phosphoglycerol (n-C18:0) + H2O => Glycerophosphoglycerol + H+ + octadecanoate (n-C18:0) | cytosol | 3.1.1.5 | BALI_RS16000 | -
Lysophospholipase L1 (2-acylglycerophosphoglycerol, n-C18:1) | 1-Acyl-sn-glycero-3-phosphoglycerol (n-C18:1) + H2O => Glycerophosphoglycerol + H+ + octadecenoate (n-C18:1) | cytosol | 3.1.1.5 | BALI_RS16000 | -
Lysophospholipase L2 (2-acylglycerophosphotidate, n-C12:0) | 2-dodecanoyl-sn-glycerol 3-phosphate + H2O => laurate + Glycerol 3-phosphate + 2 H+ | cytosol | 3.1.1.5 | BALI_RS16000 | -
Lysophospholipase L2 (2-acylglycerophosphotidate, n-C14:0) | 2-tetradecanoyl-sn-glycerol 3-phosphate + H2O => Glycerol 3-phosphate + 2 H+ + tetradecanoate (n-C14:0) | cytosol | 3.1.1.5 | BALI_RS16000 | -
Lysophospholipase L2 (2-acylglycerophosphotidate, n-C14:1) | 2-tetradec-7-enoyl-sn-glycerol 3-phosphate + H2O => Glycerol 3-phosphate + 2 H+ + tetradecenoate (n-C14:1) | cytosol | 3.1.1.5 | BALI_RS16000 | -
Lysophospholipase L2 (2-acylglycerophosphotidate, n-C16:0) | 2-hexadecanoyl-sn-glycerol 3-phosphate + H2O => Glycerol 3-phosphate + 2 H+ + Hexadecanoate (n-C16:0) | cytosol | 3.1.1.5 | BALI_RS16000 | -
Lysophospholipase L2 (2-acylglycerophosphotidate, n-C16:1) | 2-hexadec-9-enoyl-sn-glycerol 3-phosphate + H2O => Glycerol 3-phosphate + 2 H+ + Hexadecenoate (n-C16:1) | cytosol | 3.1.1.5 | BALI_RS16000 | -
Lysophospholipase L2 (2-acylglycerophosphotidate, n-C18:0) | 2-octadecanoyl-sn-glycerol 3-phosphate + H2O => Glycerol 3-phosphate + 2 H+ + octadecanoate (n-C18:0) | cytosol | 3.1.1.5 | BALI_RS16000 | -
Lysophospholipase L2 (2-acylglycerophosphotidate, n-C18:1) | 2-octadec-11-enoyl-sn-glycerol 3-phosphate + H2O => Glycerol 3-phosphate + 2 H+ + octadecenoate (n-C18:1) | cytosol | 3.1.1.5 | BALI_RS16000 | -
Lysophospholipase L2 (2-acylglycerophosphoethanolamine, n-C12:0) | 2-Acyl-sn-glycero-3-phosphoethanolamine (n-C12:0) + H2O => laurate + sn-Glycero-3-phosphoethanolamine + H+ | cytosol | 3.1.1.5 | BALI_RS16000 | -
Lysophospholipase L2 (2-acylglycerophosphoethanolamine, n-C14:0) | 2-Acyl-sn-glycero-3-phosphoethanolamine (n-C14:0) + H2O => sn-Glycero-3-phosphoethanolamine + H+ + tetradecanoate (n-C14:0) | cytosol | 3.1.1.5 | BALI_RS16000 | -
Lysophospholipase L2 (2-acylglycerophosphoethanolamine, n-C14:1) | 2-Acyl-sn-glycero-3-phosphoethanolamine (n-C14:1) + H2O => sn-Glycero-3-phosphoethanolamine + H+ + tetradecenoate (n-C14:1) | cytosol | 3.1.1.5 | BALI_RS16000 | -
Lysophospholipase L2 (2-acylglycerophosphoethanolamine, n-C16:0) | 2-Acyl-sn-glycero-3-phosphoethanolamine (n-C16:0) + H2O => sn-Glycero-3-phosphoethanolamine + H+ + Hexadecanoate (n-C16:0) | cytosol | 3.1.1.5 | BALI_RS16000 | -
Lysophospholipase L2 (2-acylglycerophosphoethanolamine, n-C16:1) | 2-Acyl-sn-glycero-3-phosphoethanolamine (n-C16:1) + H2O => sn-Glycero-3-phosphoethanolamine + H+ + Hexadecenoate (n-C16:1) | cytosol | 3.1.1.5 | BALI_RS16000 | -
Lysophospholipase L2 (2-acylglycerophosphoethanolamine, n-C18:0) | 2-Acyl-sn-glycero-3-phosphoethanolamine (n-C18:0) + H2O => sn-Glycero-3-phosphoethanolamine + H+ + octadecanoate (n-C18:0) | cytosol | 3.1.1.5 | BALI_RS16000 | -
Lysophospholipase L2 (2-acylglycerophosphoethanolamine, n-C18:1) | 2-Acyl-sn-glycero-3-phosphoethanolamine (n-C18:1) + H2O => sn-Glycero-3-phosphoethanolamine + H+ + octadecenoate (n-C18:1) | cytosol | 3.1.1.5 | BALI_RS16000 | -
Lysophospholipase L2 (2-acylglycerophosphoglycerol, n-C12:0) | 2-Acyl-sn-glycero-3-phosphoglycerol (n-C12:0) + H2O => laurate + Glycerophosphoglycerol + H+ | cytosol | 3.1.1.5 | BALI_RS16000 | -
Lysophospholipase L2 (2-acylglycerophosphoglycerol, n-C14:0) | 2-Acyl-sn-glycero-3-phosphoglycerol (n-C14:0) + H2O => Glycerophosphoglycerol + H+ + tetradecanoate (n-C14:0) | cytosol | 3.1.1.5 | BALI_RS16000 | -
Lysophospholipase L2 (2-acylglycerophosphoglycerol, n-C14:1) | 2-Acyl-sn-glycero-3-phosphoglycerol (n-C14:1) + H2O => Glycerophosphoglycerol + H+ + tetradecenoate (n-C14:1) | cytosol | 3.1.1.5 | BALI_RS16000 | -
Lysophospholipase L2 (2-acylglycerophosphoglycerol, n-C16:0) | 2-Acyl-sn-glycero-3-phosphoglycerol (n-C16:0) + H2O => Glycerophosphoglycerol + H+ + Hexadecanoate (n-C16:0) | cytosol | 3.1.1.5 | BALI_RS16000 | -
Lysophospholipase L2 (2-acylglycerophosphoglycerol, n-C16:1) | 2-Acyl-sn-glycero-3-phosphoglycerol (n-C16:1) + H2O => Glycerophosphoglycerol + H+ + Hexadecenoate (n-C16:1) | cytosol | 3.1.1.5 | BALI_RS16000 | -
Lysophospholipase L2 (2-acylglycerophosphoglycerol, n-C18:0) | 2-Acyl-sn-glycero-3-phosphoglycerol (n-C18:0) + H2O => Glycerophosphoglycerol + H+ + octadecanoate (n-C18:0) | cytosol | 3.1.1.5 | BALI_RS16000 | -
Lysophospholipase L2 (2-acylglycerophosphoglycerol, n-C18:1) | 2-Acyl-sn-glycero-3-phosphoglycerol (n-C18:1) + H2O => Glycerophosphoglycerol + H+ + octadecenoate (n-C18:1) | cytosol | 3.1.1.5 | BALI_RS16000 | -